Organism: Pomatostomus ruficeps. Proteins placed by automatic annotation (unreviewed entries).

Member: 4-hydroxybenzoate polyprenyltransferase (EC 2.5.1.39). Genes: Ubiad1 (POSRUF_R04552, A0A7L2TSA0)
  all-trans-decaprenyl diphosphate + 4-hydroxybenzoate = 4-hydroxy-3-(all-trans-decaprenyl)benzoate + diphosphate [RHEA:44564]
  menadiol + (2E,6E,10E)-geranylgeranyl diphosphate = menaquinol-4 + diphosphate [RHEA:74083]
Other members. Genes: Coq9 (POSRUF_R02188, A0A7L2SYM3), Coq8a (POSRUF_R08925, A0A7L2T7I6)

Pathway: ubiquinone biosynthesis (cofactor biosynthesis) in Pomatostomus ruficeps.
